Xylene degradation in Nocardia exalbida NBRC 100660
Subsystem of 1206729.4 (emmamglass/ProbioticsAndWomensHealth), a genome-scale metabolic model of Nocardia exalbida NBRC 100660. It holds 12 reactions and 8 genes.
The model file names no subsystems; reactions are grouped by the subsystem or pathway that their identifiers have in BiGG, VMH, KEGG or MetaCyc, so a group may be only a fragment of its pathway.
The model names genes by KEGG entries, such as nno:NONO_c46470. These are probably homologs, not this organism's own genes.

reaction | equation | compartment | EC | gene rule | PMID
4-Methylbenzyl alcohol:NAD+ oxidoreductase | 4-Tolylcarbinol + NAD ⇌ p-Tolualdehyde + NADH + H+ | cytosol | 1.1.1.90 | nno:NONO_c46470 | -
rxn03650 | 2-Methylbenzyl alcohol + NAD ⇌ o-Tolualdehyde + NADH + H+ | cytosol | 1.1.1.90 | nno:NONO_c46470 | -
Benzyl alcohol dehydrogenase | 3-methylbenzylalcohol + NAD ⇌ m-Tolualdehyde + NADH + H+ | cytosol | 1.1.1.90 | nno:NONO_c46470 | -
4-Methylcatechol:oxygen 2,3-oxidoreductase(decyclizing) | O2 + 4-Methylcatechol → 2-Hydroxy-5-methyl-cis,cis-muconic semialdehyde + H+ | cytosol | 1.13.11.2 | bho:D560_0155 | -
2-Hydroxy-5-methyl-cis,cis-muconic-semialdehyde formylhydrolase | H2O + 2-Hydroxy-5-methyl-cis,cis-muconic semialdehyde → 2-Hydroxy-cis-hex-2,4-dienoate + Formate + H+ | cytosol | 3.7.1.9 | myo:OEM_07480 | -
3-Methylcatechol:oxygen 2,3-oxidoreductase(decyclizing) | O2 + 3-Methylcatechol → 2-Hydroxy-6-oxo-hept-2,4-dienoate + H+ | cytosol | 1.13.11.2 | bho:D560_0155 | -
rxn03562 | 2,3-Dihydroxy-p-cumate + O2 → 2-Hydroxy-3-carboxy-6-oxo-7-methylocta-2,4-dienoate + H+ | cytosol | 1.13.11.- | sphb:EP837_03056 or zal:AZF00_03845 | -
2-Hydroxy-5-Methyl-Cis,Cis-Muconate 2-Oxo-5-Methyl-Cis-Muconate Isomerase | 2-Hydroxy-5-methyl-cis,cis-muconate ⇌ 2-Oxo-5-methyl-cis-muconate | cytosol | 5.3.2.- | msl:Msil_1419 or nbr:O3I_029710 | -
rxn03603 | Toluate + NADPH + O2 + H+ → 4-Methylcyclohexa-3,5-diene-1,2-cis-diol-1-carboxylic acid + NADP | cytosol | 1.14.12.- | tsm:ASU32_06550 | -
rxn03728 | o-Toluate + NADH + O2 + H+ → 1,2-Dihydroxy-6-methylcyclohexa-3,5-dienecarboxylate + NAD | cytosol | 1.14.12.- | tsm:ASU32_06550 | -
benzoate 1,2-dioxygenase | NADH + O2 + H+ + Toluate → 4-Methylcyclohexa-3,5-diene-1,2-cis-diol-1-carboxylic acid + NAD | cytosol | 1.14.12.- | tsm:ASU32_06550 | -
benzoate 1,2-dioxygenase | m-toluate + NADH + O2 + H+ → 1,2-Dihydroxy-3-methylcyclohexa-3,5-dienecarboxylate + NAD | cytosol | 1.14.12.- | tsm:ASU32_06550 | -